Organism: Vibrio toranzoniae. Proteins placed by automatic annotation (unreviewed entries).

Sub-pathway: (S)-dihydroorotate from bicarbonate
Step 1 of 3: carbamoyl-phosphate synthase (glutamine-hydrolyzing) (EC 6.3.5.5); glutaminase (EC 3.5.1.2). Genes: carA (APQ14_01990, A0A120DHD4)
  hydrogencarbonate + L-glutamine + 2 ATP + H2O = carbamoyl phosphate + L-glutamate + 2 ADP + phosphate + 2 H(+) [RHEA:18633]
  L-glutamine + H2O = L-glutamate + NH4(+) [RHEA:15889]
Step 1 of 3: carbamoyl-phosphate synthase (glutamine-hydrolyzing) (EC 6.3.5.5); carbamoyl-phosphate synthase (ammonia) (EC 6.3.4.16). Genes: carB (APQ14_01995, A0A125P5T2)
  hydrogencarbonate + L-glutamine + 2 ATP + H2O = carbamoyl phosphate + L-glutamate + 2 ADP + phosphate + 2 H(+) [RHEA:18633]
  hydrogencarbonate + NH4(+) + 2 ATP = carbamoyl phosphate + 2 ADP + phosphate + 2 H(+) [RHEA:18029]
Step 2 of 3: aspartate carbamoyltransferase (EC 2.1.3.2). Genes: pyrB (APQ14_11605, A0A109D728), pyrB (APQ14_12490, A0A109D7G7)
  carbamoyl phosphate + L-aspartate = N-carbamoyl-L-aspartate + phosphate + H(+) [RHEA:20013]
Step 3 of 3: dihydroorotase (EC 3.5.2.3). Genes: pyrC (APQ14_15870, A0A109D764)
  (S)-dihydroorotate + H2O = N-carbamoyl-L-aspartate + H(+) [RHEA:24296]

Sub-pathway: orotate from (S)-dihydroorotate (quinone route)
Step 1 of 1: dihydroorotate dehydrogenase (quinone) (EC 1.3.5.2). Genes: pyrD (APQ14_04970, A0A109D9U4)
  (S)-dihydroorotate + a quinone = orotate + a quinol [RHEA:30187]

Sub-pathway: UMP from orotate
Step 1 of 2: orotate phosphoribosyltransferase (EC 2.4.2.10). Genes: pyrE (APQ14_00505, A0A109DC65)
  orotidine 5'-phosphate + diphosphate = orotate + 5-phospho-alpha-D-ribose 1-diphosphate [RHEA:10380]
Step 2 of 2: orotidine-5'-phosphate decarboxylase (EC 4.1.1.23). Genes: pyrF (APQ14_07365, A0A109D903)
  orotidine 5'-phosphate + H(+) = UMP + CO2 [RHEA:11596]

Pathway: UMP biosynthesis via de novo pathway (pyrimidine metabolism) in Vibrio toranzoniae.
